Exchange and demand reactions in Pseudomonas oryzae KCTC 32247
Subsystem of EMBL GEMs Pseudomonas oryzae KCTC 32247, a genome-scale metabolic model of Pseudomonas oryzae KCTC 32247. It holds 136 reactions.

Boundary reactions, extracellular space, both ways: D-Glucose; H2O; 1,4-alpha-D-glucan; H+; 2-Phosphoglycolate; L-Leucine; 4-Hydroxybenzaldehyde; L-Alanine; Chloride; Acetaldehyde; Acetate; Choline; Cis-Aconitate; Phosphate; Ammonium; Adenine; D-Alanine; Glycine; L-Serine; L-Threonine; L-Arginine; Maltose; Fe3+; L-Lysine; Ornithine; L-Phenylalanine; Potassium; L-Proline; Methanol; Butanol; Butanesulfonate; Butyrate (n-C4:0); Benzyl alcohol; Benzoate; Calcium; 1,5-Diaminopentane; Choline sulfate; Citrate; Magnesium; Mn2+; Co2+; Zinc; Succinate; Formate; Oxalate; CO2; Core oligosaccharide lipid A; Cytosine; Cu2+; Cu+; O2; Decanoate (n-C10:0); Dodecanoate (n-C12:0); D-Lactate; D-Serine; Phosphoethanolamine KDO(2)-lipid (A); D-Galacturonate; Hexadecanoate (n-C16:0); Hexadecenoate (n-C16:1); Octadecanoate (n-C18:0); Octadecenoate (n-C18:1); Tetradecanoate (n-C14:0); Ethanolamine; Ethanesulfonate; Ethanol; H2; Fe2+; D-Fructose; Sn-Glycero-3-phosphoethanolamine; D-Glucuronate; Glycerol 3-phosphate; Glycine betaine; Glycerol; Hydrogen sulfide; 3-hydroxycinnamic acid; L-Histidine; 4-Hydroxyphenylacetate; 3-(3-hydroxy-phenyl)propionate; Hypoxanthine; Taurine; Isobutyrate; Isocitrate; L-Idonate; L-Isoleucine; Isethionic acid; L-alanine-L-glutamate; L-Lactate; D-Malate; D-Mannose 6-phosphate; L-Methionine; Molybdate; Methanesulfonate; M-Xylene; NMN; Nitrite; N Ribosylnicotinamide C11H15N2O5; Nitrate; Nitric oxide; Undecaprenyl diphosphate galactose-rhamnose-mannose-abequose-acetyl; Octanoate (n-C8:0); Phenylacetic acid; Phthiocerol dimycocerosate A (Mtb); Propionate (n-C3:0); Phenylpropanoate; L-Prolinylglycine; Putrescine; P-methyltoluene; Pyruvate; Sulfate; Urate; L-Tryptophan; L-Tyrosine; L-Valine; Spermidine; Salmochelin-S4-Fe-III; Salmochelin-S4; Sulfur; Sulfoacetate; D-tartrate; Trimethylamine; Trimethylamine N-oxide; Toluene; Trehalose; Thiosulfate; Tetradecenoate (n-C14:1); Uracil; Vanillin; Xanthosine; L-Xylulose.

Boundary reactions, cytosol, leaves the system: 2-Octaprenyl-6-hydroxyphenol; 4-Hydroxy-benzyl alcohol; 5'-deoxyribose; Heme O; Lipoate (protein bound); Molybdopterin cytosine dinucleotide; Siroheme.